Organism: Marchantia polymorpha
Source: MapMan bin assignment (PLAZA 5.0)

Genes assigned to this bin (1):
- Mapoly0062s0029

MapMan bin: RNA processing > RNA surveillance > non-canonical RNA decapping and decay > decapping nuclease (DXO1)
Identifier: 16.4.3.1
Parent bin: RNA processing > RNA surveillance > non-canonical RNA decapping and decay
